Organism: Zostera marina
Source: MapMan bin assignment (PLAZA 5.0)

Genes assigned to this bin (1):
- Zosma05g12640

MapMan bin: Chromatin organisation > nucleosome remodeling > SWR1 chromatin remodeling complex > SWR1/NuA4-complexes shared module > recruitment factor component SWC4
Identifier: 12.4.4.7.3
Parent bin: Chromatin organisation > nucleosome remodeling > SWR1 chromatin remodeling complex > SWR1/NuA4-complexes shared module
